Organism: Streptomyces asoensis. Proteins placed by automatic annotation (unreviewed entries).

Sub-pathway: 7,8-dihydroneopterin triphosphate from GTP
Step 1 of 1: GTP cyclohydrolase I (EC 3.5.4.16). Genes: folE (G9272_25535, A0A6M4WZ01)
  GTP + H2O = 7,8-dihydroneopterin 3'-triphosphate + formate + H(+) [RHEA:17473]

Pathway: 7,8-dihydroneopterin triphosphate biosynthesis (cofactor biosynthesis) in Streptomyces asoensis.
